# Circadian rhythm - fly - Bombus affinis (rusty patched bumble bee)
KEGG pathway baff04711
Organism: Bombus affinis (rusty patched bumble bee) (Eukaryotes > Animals > Insects > Hymenoptera)
Projected from a reference pathway through KEGG orthologs, so not all of it need apply to this organism.
Class: Organismal Systems > Environmental adaptation

Circadian rhythm is an internal biological clock, which enables to sustain an approximately 24-hour rhythm in the absence of environmental cues. In the fruit fly Drosophila melanogaster, seven genes that contribute to the central clock function are known: period (per), timeless (tim), Clock (Clk), cycle (cyc), vrille (vri), double-time (dbt), and shaggy (sgg). The core of the circadian clock consists of molecular feedback loops where per and tim gene products (PER and TIM proteins) eventually turn off their own transcription. The CLK/CYC heterodimer activates transcription of per and tim genes, while the PER and TIM repressor proteins accumulate in the cytoplasm. After nuclear entry of PER and TIM, transcription is inhibited by direct binding of the PER/TIM heterodimer to the CLK/CYC heterodimer. This shutoff lasts until the PER and TIM proteins are degraded allowing a new round of transcription to occur.

Interactions and regulation (reference wiring, genes placed by orthology):
Key: -> activation, -| inhibition, => induced expression, =| repressed expression, --- binding, -+- dissociation, ..> indirect effect, -/- lost interaction, ... state change.
126920919 [CSNK1E] phosphorylates per
per -> the complex of 126920919 [CSNK1E] + per
the complex of 126920919 [CSNK1E] + per ... the complex of 126920919 [CSNK1E] + per
the complex of 126920919 [CSNK1E] + per ... the complex of 126920919 [CSNK1E] + per
the complex of 126920919 [CSNK1E] + per -| the complex of cyc + Clk
the complex of cyc + Clk => per; cwo; 126917255 [VRI]; Pdp1
Pdp1 => Clk; cyc
126917255 [VRI] =| Clk; cyc
the complex of 126923569 [LSM12] + 126918462 [ATXN2] + tyf -> per (indirect effect)

Genes:
126920919: casein kinase I-like isoform X1 [K08960; EC 2.7.11.1]
per (126920901): period circadian protein isoform X1 [K02633]
126923569: protein LSM12-like [K23643]
126918462: ataxin-2-like protein isoform X1 [K23625]
tyf (126915630): uncharacterized protein DDB_G0287625-like isoform X1 [K23644]
Clk (126920486): circadian locomoter output cycles protein kaput isoform X1 [K02223; EC 2.3.1.48]
cyc (126917565): aryl hydrocarbon receptor nuclear translocator-like protein 1 isoform X1 [K02296]
cwo (126921081): transcription factor cwo isoform X1 [K27237]
126917255: uncharacterized protein LOC126917255 isoform X1 [K12114]
Pdp1 (126923318): thyrotroph embryonic factor isoform X1 [K09057]
126920675: glycogen synthase kinase-3 beta-like isoform X1 [K03083; EC 2.7.11.26]
